Oxidative phosphorylation in Schilbe intermedius

Class: Energy metabolism. Proteins placed by automatic annotation (unreviewed entries).

Member: cytochrome-c oxidase (EC 7.1.1.9). Genes: COI (E5HYQ1)
  4 Fe(II)-[cytochrome c] + O2 + 8 H(+)(in) = 4 Fe(III)-[cytochrome c] + 2 H2O + 4 H(+)(out) [RHEA:11436]
